Protein translocation > chloroplast > thylakoid membrane SRP insertion system > SRP receptor protein (cpFtsY)
Digitaria exilis, MapMan bin assignment (PLAZA 5.0)

Identifier: 23.1.7.4
Parent bin: Protein translocation > chloroplast > thylakoid membrane SRP insertion system

Genes assigned to this bin (3):
- Dexi5A01G0039350
- Dexi5B01G0039020
- DexiUA01G0024890
